Phospholipid metabolism in Acidithiobacillus ferridurans

Class: Lipid metabolism. Proteins placed by automatic annotation (unreviewed entries).

Member: acyl phosphate:glycerol-3-phosphate acyltransferase (EC 2.3.1.275). Genes: plsY (AFERRID_12980, A0A2Z6IHC5)
  an acyl phosphate + sn-glycerol 3-phosphate = a 1-acyl-sn-glycero-3-phosphate + phosphate [RHEA:34075]
Member: phosphate acyltransferase (EC 2.3.1.274). Genes: plsX (AFERRID_28730, A0A2Z6INX0)
  a fatty acyl-[ACP] + phosphate = an acyl phosphate + holo-[ACP] [RHEA:42292]
